Phosphatidylcholine:ceramide cholinephosphotransferase 1 (Sphingomyelin synthase-related 1, SMSr, UniProt Q9VS61)

Organism: Drosophila melanogaster
EC: 2.7.8.-

Reactions catalysed:
Ceramide (d18:1/18:0) + PC(15:0/18:2(9Z,12Z)) => SM(d18:1/18:0) + Galactosylglycerol

Function:
Sphingomyelin synthases synthesize sphingolipids through transfer of a phosphatidyl head group on to the primary hydroxyl of ceramide. SAMD8 is an endoplasmic reticulum (ER) transferase that has no sphingomyelin synthase activity but can convert phosphatidylethanolamine (PE) and ceramide to ceramide phosphoethanolamine (CPE) albeit with low product yield. Appears to operate as a ceramide sensor to control ceramide homeostasis in the endoplasmic reticulum rather than a converter of ceramides. Seems to be critical for the integrity of the early secretory pathway.